One subsystem of Gut microbiome atlas model msp_0484, a genome-scale metabolic model of unclassified Faecalibacterium (metagenomic species pangenome msp_0484): 17 reactions.
The model file names no subsystems; reactions are grouped by the subsystem or pathway that their identifiers have in BiGG, VMH, KEGG or MetaCyc, so a group may be only a fragment of its pathway.

1. D-serine ammonia-lyase, EC 4.3.1.18
   D-Serine => NH3 + Pyruvate  (cytosol)

2. ATP:L-aspartate 4-phosphotransferase, EC 2.7.2.4
   ATP + L-Aspartate + H+ <=> ADP + 4-Phospho-L-aspartate  (cytosol)

3. L-Aspartate-4-semialdehyde:NADP+ oxidoreductase (phosphorylating), EC 1.2.1.11
   NADP + Phosphate + L-Aspartate4-semialdehyde <=> NADPH + 4-Phospho-L-aspartate  (cytosol)

4. Sarcosine:oxygen oxidoreductase (demethylating), EC 1.5.3.1
   H2O + O2 + Sarcosine => H2O2 + Glycine + Formaldehyde  (cytosol)

5. L-Threonine acetaldehyde-lyase, EC 4.1.2.5
   Glycine + Acetaldehyde => L-Threonine  (cytosol)

6. L-threonine ammonia-lyase, EC 4.3.1.19
   L-Threonine => NH3 + 2-Oxobutyrate  (cytosol)

7. L-Cystathionine Lysteine-lyase (deaminating), EC 4.4.1.1
   H2O + Cystathionine <=> NH3 + L-Cysteine + 2-Oxobutyrate  (cytosol)

8. 5,10-Methylenetetrahydrofolate:glycine hydroxymethyltransferase, EC 2.1.2.1
   H2O + Glycine + 5-10-Methylenetetrahydrofolate <=> L-Serine + Tetrahydrofolate  (cytosol)

9. L-serine ammonia-lyase, EC 4.2.1.13, 4.3.1.15, 4.3.1.17, 4.3.1.19
   L-Serine => NH3 + Pyruvate  (cytosol)

10. L-Serine hydro-lyase (adding indoleglycerol-phosphate), EC 4.2.1.20
   L-Serine + Indoleglycerol phosphate => H2O + L-Tryptophan + Glyceraldehyde3-phosphate  (cytosol)

11. CDPdiacylglycerol:L-serine 3-O-phosphatidyltransferase, EC 2.7.8.8
   L-Serine + CDP-diacylglycerol => CMP + H+ + ps_BS  (cytosol)

12. ATP:L-homoserine O-phosphotransferase, EC 2.7.1.39
   ATP + L-Homoserine => ADP + O-Phospho-L-homoserine  (cytosol)

13. O-Phospho-L-homoserine phospho-lyase (adding water), EC 4.2.3.1, 4.2.99.2
   H2O + O-Phospho-L-homoserine => Phosphate + H+ + L-Threonine  (cytosol)

14. 3-Phosphoserine:2-oxoglutarate aminotransferase, EC 2.6.1.52
   2-Oxoglutarate + phosphoserine <=> L-Glutamate + 3-Phosphonooxypyruvate  (cytosol)

15. 3-Phospho-D-glycerate:NAD+ 2-oxidoreductase, EC 1.1.1.95
   NADH + H+ + 3-Phosphonooxypyruvate => NAD + 3-Phosphoglycerate  (cytosol)

16. L-Allothreonine acetaldehyde-lyase, EC 4.1.2.5
   L-Allothreonine => Glycine + Acetaldehyde  (cytosol)

17. dihydrolipoylprotein:NAD+ oxidoreductase, EC 1.8.1.4
   NAD + Dihydrolipolprotein <=> NADH + H+ + Lipoylprotein  (cytosol)

Subsystem: Glycine, serine and threonine metabolism